Organism: Billgrantia endophytica. Proteins placed by automatic annotation (unreviewed entries).

Sub-pathway: N-formimidoyl-L-glutamate from L-histidine
Step 1 of 3: histidine ammonia-lyase (EC 4.3.1.3). Genes: hutH (C1H69_03180, A0A2N7UAQ9)
  L-histidine = trans-urocanate + NH4(+) [RHEA:21232]
Step 2 of 3: urocanate hydratase (EC 4.2.1.49). Genes: hutU (C1H69_03175, A0A2N7UAR3)
  4-imidazolone-5-propanoate = trans-urocanate + H2O [RHEA:13101]
Step 3 of 3: imidazolonepropionase (EC 3.5.2.7). Genes: hutI (C1H69_03165, A0A2N7UAV7)
  4-imidazolone-5-propanoate + H2O = N-formimidoyl-L-glutamate [RHEA:23660]

Sub-pathway: L-glutamate from N-formimidoyl-L-glutamate (hydrolase route)
Step 1 of 1: formimidoylglutamase (EC 3.5.3.8). Genes: hutG (C1H69_03170, A0A2N7UAR9)
  N-formimidoyl-L-glutamate + H2O = formamide + L-glutamate [RHEA:22492]

Pathway: L-histidine degradation into L-glutamate (amino-acid degradation) in Billgrantia endophytica.
